A KEGG organism pathway
Organism: Nocardia terpenica (Prokaryotes > Bacteria > Actinomycetota > Nocardia)
The steps and any description are KEGG's general ones. This genome's genes are matched to them by orthology.

Reactions
  1D-myo-Inositol 3-phosphate => myo-Inositol. 1D-myo-Inositol 3-phosphate + H2O <=> myo-Inositol + Orthophosphate (R01187, EC 3.1.3.25). Catalysed by myo-inositol-1(or 4)-monophosphatase: CRH09_13190, CRH09_24510.
  1-Phosphatidyl-D-myo-inositol => Inositol 1-phosphate. 1-Phosphatidyl-D-myo-inositol + H2O <=> Inositol 1-phosphate + 1,2-Diacyl-sn-glycerol (R03332, EC 3.1.4.3). Catalysed by phospholipase C: CRH09_13415, CRH09_16060, CRH09_18810, CRH09_23055.
  Inositol 1-phosphate => myo-Inositol. Inositol 1-phosphate + H2O <=> myo-Inositol + Orthophosphate (R01185, EC 3.1.3.25). Catalysed by myo-inositol-1(or 4)-monophosphatase: CRH09_13190, CRH09_24510.
  myo-Inositol <=> 2,4,6/3,5-Pentahydroxycyclohexanone. myo-Inositol + NAD+ <=> 2,4,6/3,5-Pentahydroxycyclohexanone + NADH + H+ (R01183, EC 1.1.1.18). Catalysed by myo-inositol 2-dehydrogenase / D-chiro-inositol 1-dehydrogenase: CRH09_28455.
  2,4,6/3,5-Pentahydroxycyclohexanone <=> 3D-3,5/4-Trihydroxycyclohexane-1,2-dione. 2,4,6/3,5-Pentahydroxycyclohexanone <=> 3D-3,5/4-Trihydroxycyclohexane-1,2-dione + H2O (R02782, EC 4.2.1.44). Catalysed by inosose dehydratase: CRH09_28440.
  3D-3,5/4-Trihydroxycyclohexane-1,2-dione => 5-Deoxy-D-glucuronate. 3D-3,5/4-Trihydroxycyclohexane-1,2-dione + H2O <=> 5-Deoxy-D-glucuronate (R08603, EC 3.7.1.22). Catalysed by 3D-(3,5/4)-trihydroxycyclohexane-1,2-dione acylhydrolase (decyclizing): iolD (CRH09_28405).
  5-Deoxy-D-glucuronate <=> 2-Deoxy-5-keto-D-gluconic acid (R08503, EC 5.3.1.30). Catalysed by 5-deoxy-glucuronate isomerase: iolB (CRH09_28410).
  2-Deoxy-5-keto-D-gluconic acid => 2-Deoxy-5-keto-D-gluconic acid 6-phosphate. 2-Deoxy-5-keto-D-gluconic acid + ATP <=> 2-Deoxy-5-keto-D-gluconic acid 6-phosphate + ADP (R05661, EC 2.7.1.92). Catalysed by 5-dehydro-2-deoxygluconokinase: iolC (CRH09_28420).
  3-Oxopropanoate => Acetyl-CoA. 3-Oxopropanoate + CoA + NAD+ <=> Acetyl-CoA + CO2 + NADH + H+ (R00705, EC 1.2.1.18, 1.2.1.27). Catalysed by malonate-semialdehyde dehydrogenase (acetylating) / methylmalonate-semialdehyde dehydrogenase: mmsA (CRH09_06815), mmsA (CRH09_26100), mmsA (CRH09_28450).
  3-Oxopropanoate => Acetyl-CoA. 3-Oxopropanoate + CoA + NADP+ <=> Acetyl-CoA + CO2 + NADPH + H+ (R00706, EC 1.2.1.18). Catalysed by malonate-semialdehyde dehydrogenase (acetylating) / methylmalonate-semialdehyde dehydrogenase: mmsA.
  Glycerone phosphate => D-Glyceraldehyde 3-phosphate. D-Glyceraldehyde 3-phosphate <=> Glycerone phosphate (R01015, EC 5.3.1.1). Catalysed by triosephosphate isomerase (TIM): CRH09_14740, CRH09_22210.
  1D-myo-Inositol 3-phosphate => 1-Phosphatidyl-1D-myo-inositol 3-phosphate. 1D-myo-Inositol 3-phosphate + CDP-diacylglycerol <=> 1-Phosphatidyl-1D-myo-inositol 3-phosphate + CMP (R13328, EC 2.7.8.-). Catalysed by phosphatidylinositol phosphate synthase: CRH09_23175.
  myo-Inositol 4-phosphate => myo-Inositol. myo-Inositol 4-phosphate + H2O <=> myo-Inositol + Orthophosphate (R01186, EC 3.1.3.25). Catalysed by myo-inositol-1(or 4)-monophosphatase: CRH09_13190, CRH09_24510.
  D-Glucose 6-phosphate <=> 1D-myo-Inositol 3-phosphate (R07324, EC 5.5.1.4). Catalysed by myo-inositol-1-phosphate synthase: CRH09_38835.
  1D-chiro-Inositol <=> 1-Keto-D-chiro-inositol. 1D-chiro-Inositol + NAD+ <=> 1-Keto-D-chiro-inositol + NADH + H+ (R09951, EC 1.1.1.369). Catalysed by myo-inositol 2-dehydrogenase / D-chiro-inositol 1-dehydrogenase: CRH09_28455.

Other genes on the map
  CRH09_29580: acid phosphatase [K21302; EC 3.1.3.64]

Compounds on the reference map, across all species
Acetyl-CoA; D-Glucose 6-phosphate; Glycerone phosphate; D-Glyceraldehyde 3-phosphate; myo-Inositol; D-Glucuronate; 3-Oxopropanoate; D-Tagaturonate; 1,2-Diacyl-sn-glycerol; 2,4,6/3,5-Pentahydroxycyclohexanone; Inositol 1-phosphate; 1-Phosphatidyl-D-myo-inositol; Phytic acid; 1D-myo-Inositol 1,4-bisphosphate; 1D-myo-Inositol 1,3,4-trisphosphate; D-myo-Inositol 1,4,5-trisphosphate; 1D-myo-Inositol 1,3,4,5-tetrakisphosphate; 1-Phosphatidyl-1D-myo-inositol 4-phosphate; 1D-myo-Inositol 1,3,4,5,6-pentakisphosphate; myo-Inositol 4-phosphate; D-Bornesitol; L-Bornesitol; 1D-myo-Inositol 3-phosphate; D-myo-Inositol 1,3-bisphosphate; D-myo-Inositol 3,4-bisphosphate; 3D-3,5/4-Trihydroxycyclohexane-1,2-dione; 1D-myo-Inositol 1,3,4,6-tetrakisphosphate; 1D-myo-Inositol 3,4,5,6-tetrakisphosphate; 1-Phosphatidyl-1D-myo-inositol 3-phosphate; D-myo-Inositol 1,2,4,5,6-pentakisphosphate; Inositol 1,2,3,5,6-pentakisphosphate; 1-Phosphatidyl-D-myo-inositol 4,5-bisphosphate; Phosphatidylinositol-3,4,5-trisphosphate; scyllo-Inositol; 2-Deoxy-5-keto-D-gluconic acid; 2-Deoxy-5-keto-D-gluconic acid 6-phosphate; 1-Diphosinositol pentakisphosphate; 5-PP-InsP5; 1-Phosphatidyl-1D-myo-inositol 3,4-bisphosphate; 1D-myo-Inositol 1,4,5,6-tetrakisphosphate; 1-Phosphatidyl-1D-myo-inositol 3,5-bisphosphate; 1-Phosphatidyl-1D-myo-inositol 5-phosphate; 5-Deoxy-D-glucuronate; CDP-1L-myo-inositol; Bis(1L-myo-inositol)-3,1'-phosphate 1-phosphate; 1D-chiro-Inositol; 1-Keto-D-chiro-inositol; 1D-myo-Inositol 1,5-bis(diphosphate) 2,3,4,6-tetrakisphosphate; 3-Dehydro-scyllo-inosose; 5-Dehydro-L-gluconate

This pathway is Inositol phosphate metabolism - Nocardia terpenica.
KEGG pathway ntp00562
Class: Metabolism > Carbohydrate metabolism

Related pathways
  Glycolysis / Gluconeogenesis; Citrate cycle (TCA cycle); Pentose and glucuronate interconversions; Glycerophospholipid metabolism
